# Ascorbate and aldarate metabolism - Anguilla rostrata (American eel)
KEGG pathway arot00053
Organism: Anguilla rostrata (American eel) (Eukaryotes > Animals > Fishes > other Teleostei)
Projected from a reference pathway through KEGG orthologs, so not all of it need apply to this organism.
Class: Metabolism > Carbohydrate metabolism

Ascorbate biosynthesis, animals, glucose-1P => ascorbate (module M00129, partly present)
(1) D-Glucose 1-phosphate => UDP-glucose. UTP + D-Glucose 1-phosphate <=> Diphosphate + UDP-glucose (R00289, EC 2.7.7.9). Catalysed by UTP--glucose-1-phosphate uridylyltransferase: 135244182, ugp2b (135245274).
(2) UDP-glucose => UDP-glucuronate. Reaction R00286. No gene is listed for this step.
(3) UDP-glucuronate <=> beta-D-Glucuronoside. UDP-glucuronate + ROH <=> UDP + beta-D-Glucuronoside (R01383, EC 2.4.1.17). Catalysed by glucuronosyltransferase: 135241961, 135241963.
(4) beta-D-Glucuronoside => D-Glucuronate. H2O + beta-D-Glucuronoside <=> D-Glucuronate + Alcohol (R01478, EC 3.2.1.31). Catalysed by beta-glucuronidase: gusb (135263820); klotho: kl (135264079).
(5) D-Glucuronate <=> L-Gulonate. L-Gulonate + NADP+ <=> D-Glucuronate + NADPH + H+ (R01481, EC 1.1.1.2). Catalysed by alcohol dehydrogenase (NADP+): akr1a1a (135233316), akr1a1b (135253840).
(6) L-Gulonate <=> L-Gulono-1,4-lactone. L-Gulono-1,4-lactone + H2O <=> L-Gulonate (R02933, EC 3.1.1.17). Catalysed by gluconolactonase: rgn (135240368).
(7) L-Gulono-1,4-lactone => Ascorbate. Reaction R03184 then R00647 or R10053. No gene is listed for this step.

UDP-GlcA biosynthesis, myo-inositol => GlcA => UDP-GlcA (module M00994, partly present)
(1) myo-Inositol => D-Glucuronate. myo-Inositol + Oxygen <=> D-Glucuronate + H2O (R01184, EC 1.13.99.1). Catalysed by inositol oxygenase: miox (135245488).
(2) D-Glucuronate <=> D-Glucuronate 1-phosphate. ATP + D-Glucuronate <=> ADP + D-Glucuronate 1-phosphate (R01476, EC 2.7.1.43). Catalysed by glucuronokinase: gkup (135236221).
(3) D-Glucuronate 1-phosphate => UDP-glucuronate. Reaction R01381. No gene is listed for this step.

Further reactions
  L-Galactose => L-Galactono-1,4-lactone. L-Galactose + NAD+ <=> L-Galactono-1,4-lactone + NADH + H+ (R07675, EC 1.1.1.122). Catalysed by D-threo-aldose 1-dehydrogenase: hsd17b14 (135243245).
  UDP-glucuronate => D-Glucuronate. UDP-glucuronate + H2O <=> UDP + D-Glucuronate (R08615, EC 2.4.1.17). Catalysed by glucuronosyltransferase: 135241961, 135241963.
  D-Glucuronolactone <=> D-Glucarate. D-Glucuronolactone + NAD+ + 2 H2O <=> D-Glucarate + NADH + H+ (R02957, EC 1.2.1.3). Catalysed by aldehyde dehydrogenase (NAD+): 135235790, aldh16a1 (135243118), 135264143, aldh3a2b (135264144), 135264633; aldehyde dehydrogenase family 9 member A1: aldh9a1a.1 (135253868); aldehyde dehydrogenase family 7 member A1: aldh7a1 (135238952).
  2,5-Dioxopentanoate <=> 2-Oxoglutarate. 2,5-Dioxopentanoate + NADP+ + H2O <=> 2-Oxoglutarate + NADPH + H+ (R00264, EC 1.2.1.3). Catalysed by aldehyde dehydrogenase (NAD+): 135235790, aldh16a1, 135264143, aldh3a2b, 135264633.
